Organism: Aureibacillus halotolerans. Proteins placed by automatic annotation (unreviewed entries).

Sub-pathway: D-ribose 5-phosphate from beta-D-ribopyranose
Step 1 of 2: D-ribose pyranase (EC 5.4.99.62). Genes: rbsD (EV213_1329, A0A4R6TPZ0)
  beta-D-ribopyranose = beta-D-ribofuranose [RHEA:25432]
Step 2 of 2: ribokinase (EC 2.7.1.15). Genes: rbsK (EV213_1328, A0A4R6TL51), rbsK (EV213_10413, A0A4R6U5J0)
  D-ribose + ATP = D-ribose 5-phosphate + ADP + H(+) [RHEA:13697]

Pathway: D-ribose degradation (carbohydrate metabolism) in Aureibacillus halotolerans.
